# DNA damage response > homologous recombination repair (HR) > Smc5-Smc6 complex > NSE2-SMC5-SMC6 subcomplex > component SMC5

Organism: Oryza sativa ssp. indica
Source: MapMan bin assignment (PLAZA 5.0)

Genes assigned to this bin (2):
- OsR498G0511460400.01
- OsR498G1120394800.01

Identifier: 14.3.6.1.1
Parent bin: DNA damage response > homologous recombination repair (HR) > Smc5-Smc6 complex > NSE2-SMC5-SMC6 subcomplex
